Organism: Eragrostis curvula
Source: MapMan bin assignment (PLAZA 5.0)

Plastidial mRNA chaperone (1):
EJB05_16142

Plastidial mRNA factor (2):
EJB05_17457, EJB05_17479

Plastidial mRNA factor (2):
EJB05_05996 EJB05_05997

Plastidial mRNA factor (1):
EJB05_11959

Plastidial mRNA factor (2):
EJB05_11495, EJB05_41802

Plastidial transcript stability factor (1):
EJB05_30154

Plastidial transcript stability factor (1):
EJB05_06892

Plastidial factor (1):
EJB05_09600

Mitochondrial transcript stability factor (1):
EJB05_38991

Plastidial rRNA factor (1):
EJB05_03657

Plastidial factor (1):
EJB05_07537

MapMan bin: RNA processing > organelle machinery > post-transcriptional gene expression regulation
Identifier: 16.11.5
Parent bin: RNA processing > organelle machinery
Child terms with annotated genes: RNA processing > organelle machinery > post-transcriptional gene expression regulation > plastidial mRNA chaperone (RLSB/BSF) (1); RNA processing > organelle machinery > post-transcriptional gene expression regulation > plastidial mRNA processing factor (SOT5) (2); RNA processing > organelle machinery > post-transcriptional gene expression regulation > plastidial mRNA processing factor (DG1) (2); RNA processing > organelle machinery > post-transcriptional gene expression regulation > plastidial mRNA processing factor (CRP1) (1); RNA processing > organelle machinery > post-transcriptional gene expression regulation > plastidial mRNA processing factor (PPR10) (2); RNA processing > organelle machinery > post-transcriptional gene expression regulation > plastidial transcript stability factor (HCF152) (1); RNA processing > organelle machinery > post-transcriptional gene expression regulation > plastidial transcript stability factor (HCF107) (1); RNA processing > organelle machinery > post-transcriptional gene expression regulation > plastidial RNA processing factor (PPR287) (1); RNA processing > organelle machinery > post-transcriptional gene expression regulation > mitochondrial transcript stability factor (MTSF1) (1); RNA processing > organelle machinery > post-transcriptional gene expression regulation > plastidial rRNA processing factor (SOT1) (1); RNA processing > organelle machinery > post-transcriptional gene expression regulation > plastidial RNA processing factor (SVR7) (1)
